Pantothenate/CoA biosynthesis in Croceimicrobium hydrocarbonivorans A20-9

Genome GCF_014524565.1 (Bacteroidota); 7 of 13 orthologous groups present.

- PanB, Ketopantoate hydroxymethyltransferase (COG0413; EC 2.1.2.11): H4K34_RS02070 (WP_210759179.1, 272 aa)
- PanD, Aspartate 1-decarboxylase (COG0853; EC 4.1.1.11): H4K34_RS09635 (WP_210760570.1, 116 aa)
- GadA, Aspartate 1-decarboxylase (COG0076; EC 4.1.1.11): H4K34_RS00630 (WP_210758902.1, 412 aa), H4K34_RS16070 (WP_210758408.1, 457 aa)
- PanC, Pantothenate synthetase (pantoate--beta-alanine ligase, AMP-forming) (COG0414; EC 6.3.2.1): H4K34_RS09630 (WP_210757211.1, 297 aa)
- CoaBC, Phosphopantothenoylcysteine synthetase (COG0452; EC 4.1.1.36;EC 6.3.2.5): H4K34_RS17495 (WP_210758677.1, 403 aa)
- CoaD, Phosphopantetheine adenylyltransferase (COG0669; EC 2.7.7.3): H4K34_RS03565 (WP_210759458.1, 153 aa)
- CoaE, Dephospho-CoA kinase (COG0237; EC 2.7.1.24): H4K34_RS16740 (WP_210758532.1, 197 aa)
Not found in this genome: PanE (COG1893), aPPS (COG1701), CoaA (COG1072), PanK (COG5146), PoK (COG1829), CAB4 (COG1019)
